# Sulfur relay system - Vibrio nigripulchritudo
KEGG pathway vni04122
Organism: Vibrio nigripulchritudo (Prokaryotes > Bacteria > other Gammaproteobacteria > Vibrio)
Genes are placed on KEGG's reference pathway by orthology. The organism may not use every step.
Class: Genetic Information Processing > Folding, sorting and degradation

Ubiquitin and ubiquitin-like proteins (Ubls) are signalling messengers that control many cellular functions, such as cell proliferation, apoptosis, and DNA repair. It is suggested that Ub-protein modification evolved from prokaryotic sulfurtransfer systems. Molybdenum cofactor (Moco) and thiamin are sulfur-containing cofactors whose biosynthesis includes a key sulfur transfer step that uses unique sulfur carrier proteins, MoaD and ThiS. Ubiquitin, MoaD, and ThiS are all structurally related proteins whose C-termini are activated through adenylation by homologous E1-like enzymes. s2T biosynthesis may share similar chemistry with Moco and thiamin synthesis. In Saccharomyces cerevisiae, Urm1 and Uba4 function as part of a ubl protein conjugation system, though they have sequence homology to bacterial sulfur-transfer enzymes and the ability to function in sulfur transfer.

Interactions and regulation (reference wiring, genes placed by orthology):
  NFS1/iscS activates VIBNI_B1020 [TST].
  NFS1/iscS activates tusA.
  tusA activates tusD.
  tusD activates VIBNI_A3187 [tusC] and tusE.
  tusE activates mnmA by binding.
  moaD binds moeB/VIBNI_A3816 [moeB].
  moaD activates moaE.
  NFS1/iscS activates moeB/VIBNI_A3816 [moeB].
  VIBNI_A3186 [tusB] activates VIBNI_A3187 [tusC].
  NFS1/iscS activates thiI.

Genes:
  NFS1 (VIBNI_A2237): Cysteine desulfurase, mitosomal [K04487; EC 2.8.1.7]
  iscS (VIBNI_A2787): Cysteine desulfurase [K04487; EC 2.8.1.7]
  VIBNI_B1020: putative 3-mercaptopyruvate sulfurtransferase [K01011; EC 2.8.1.1, 2.8.1.2]
  tusA (VIBNI_A0014): Sulfurtransferase tusA [K04085; EC 2.8.1.-]
  VIBNI_A3186: putative Sulphur relay, TusB/DsrH [K07237]
  VIBNI_A3187: putative tRNA 5-methylaminomethyl-2-thiouridine synthase TusC [K07236]
  tusD (VIBNI_A3188): Sulfurtransferase tusD [K07235; EC 2.8.1.-]
  tusE (VIBNI_A1811): Sulfurtransferase tusE [K11179; EC 2.8.1.-]
  mnmA (VIBNI_A2135): tRNA-specific 2-thiouridylase mnmA [K00566; EC 2.8.1.13]
  moaE (VIBNI_A0921): Molybdopterin synthase catalytic subunit [K03635; EC 2.8.1.12]
  moaA (VIBNI_A0917): Molybdenum cofactor biosynthesis protein A [K03639; EC 4.1.99.22]
  moaD (VIBNI_A0920): Molybdopterin synthase sulfur carrier subunit [K03636]
  VIBNI_A3816: putative Dinucleotide-utilizing enzyme involved in molybdopterin and thiamine biosynthesis family 2 [K21029; EC 2.7.7.80]
  moeB (VIBNI_B1025): Molybdopterin biosynthesis protein moeB [K21029; EC 2.7.7.80]
  moaC (VIBNI_A0919): Molybdenum cofactor biosynthesis protein C [K03637; EC 4.6.1.17]
  moaB (VIBNI_A0918): Molybdenum cofactor biosynthesis protein B [K03638; EC 2.7.7.75]
  thiI (VIBNI_A0668): tRNA sulfurtransferase [K03151; EC 2.8.1.4]
  VIBNI_A3815: putative Thiamine biosynthesis protein ThiS [K03154]
